Protoporphyrin-IX biosynthesis in Acetobacter pasteurianus

Class: Porphyrin-containing compound metabolism. Proteins placed by automatic annotation (unreviewed entries).

Sub-pathway: 5-aminolevulinate from glycine
Step 1 of 1: 5-aminolevulinate synthase (EC 2.3.1.37). Genes: APE01nite_13530 (A0A4Y3TT16)
  succinyl-CoA + glycine + H(+) = 5-aminolevulinate + CO2 + CoA [RHEA:12921]

Sub-pathway: coproporphyrinogen-III from 5-aminolevulinate
Step 1 of 4: porphobilinogen synthase (EC 4.2.1.24). Genes: hemB (APE01nite_24320, A0A4Y3U0Y0)
  2 5-aminolevulinate = porphobilinogen + 2 H2O + H(+) [RHEA:24064]
Step 2 of 4: hydroxymethylbilane synthase (EC 2.5.1.61). Genes: hemC (APE01nite_00260, A0A4Y3TRW4)
  4 porphobilinogen + H2O = hydroxymethylbilane + 4 NH4(+) [RHEA:13185]
Step 3 of 4: uroporphyrinogen-III synthase (EC 4.2.1.75). Genes: APE01nite_00270 (A0A4Y3TTD9)
  hydroxymethylbilane = uroporphyrinogen III + H2O [RHEA:18965]
Step 4 of 4: uroporphyrinogen decarboxylase (EC 4.1.1.37). Genes: hemE (APE01nite_13850, A0A4Y3TV48)
  uroporphyrinogen III + 4 H(+) = coproporphyrinogen III + 4 CO2 [RHEA:19865]

Sub-pathway: protoporphyrinogen-IX from coproporphyrinogen-III (AdoMet route)
Step 1 of 1: coproporphyrinogen dehydrogenase (EC 1.3.98.3). Genes: hemN (APE01nite_13000, A0A4Y3TUP5)
  coproporphyrinogen III + 2 S-adenosyl-L-methionine = protoporphyrinogen IX + 2 5'-deoxyadenosine + 2 L-methionine + 2 CO2 [RHEA:15425]

Sub-pathway: protoporphyrinogen-IX from coproporphyrinogen-III (O2 route)
Step 1 of 1: coproporphyrinogen oxidase (EC 1.3.3.3). Genes: hemF (APE01nite_00340, A0A4Y3TT02)
  coproporphyrinogen III + O2 + 2 H(+) = protoporphyrinogen IX + 2 CO2 + 2 H2O [RHEA:18257]

Sub-pathway: protoporphyrin-IX from protoporphyrinogen-IX
Step 1 of 1. Genes: APE01nite_13870 (A0A4Y3TX73)
  protoporphyrinogen IX + 3 A = protoporphyrin IX + 3 AH2 [RHEA:62000]
